MapMan bin: Lipid metabolism > glycerolipid metabolism > glycerolipid degradation > glycerol metabolism > glycerol-3-phosphatase
Species: Solanum tuberosum
Database: MapMan bin assignment (Mercator4 v7, UniTato)
Identifier: 5.2.11.3.1
Parent bin: Lipid metabolism > glycerolipid metabolism > glycerolipid degradation > glycerol metabolism

Genes assigned to this bin (2):
- Soltu.DM.10G016460
- Soltu.DM.10G016530
